Organism: Halomonas organivorans. Proteins placed by automatic annotation (unreviewed entries).

Sub-pathway: GDP-alpha-D-mannose from alpha-D-mannose 1-phosphate (GTP route)
Step 1 of 1: mannose-1-phosphate guanylyltransferase (EC 2.7.7.13). Genes: FHR96_003772 (A0A7W5C1F2)
  alpha-D-mannose 1-phosphate + GTP + H(+) = GDP-alpha-D-mannose + diphosphate [RHEA:15229]

Pathway: GDP-alpha-D-mannose biosynthesis (nucleotide-sugar biosynthesis) in Halomonas organivorans.
